Propanoyl-CoA degradation in Thalassococcus halodurans

Class: Metabolic intermediate metabolism. Proteins placed by automatic annotation (unreviewed entries).

Sub-pathway: succinyl-CoA from propanoyl-CoA
Step 1 of 3: propionyl-CoA carboxylase (EC 6.4.1.3). Genes: SAMN04488045_1133 (A0A1H5VPR3)
  propanoyl-CoA + hydrogencarbonate + ATP = (S)-methylmalonyl-CoA + ADP + phosphate + H(+) [RHEA:23720]
